Organism: Cenchrus purpureus
Source: MapMan bin assignment (PLAZA 5.0)

TREX/THO trafficking complex (45):
GWHGAORA030462, GWHGAORA045948, GWHGAORA020926, GWHGAORA016621, GWHGAORA054193, GWHGAORA036412, GWHGAORA040713, GWHGAORA004277, GWHGAORA053371, GWHGAORA034280, GWHGAORA027158, GWHGAORA055508, GWHGAORA056256, GWHGAORA024623, GWHGAORA060857, GWHGAORA025953, GWHGAORA039068, GWHGAORA039196, GWHGAORA056615, GWHGAORA049671, GWHGAORA025401, GWHGAORA025934, GWHGAORA008296, GWHGAORA034252, GWHGAORA002374,
GWHGAORA032689, GWHGAORA061323, GWHGAORA059985, GWHGAORA054200, GWHGAORA002160, GWHGAORA063819, GWHGAORA063581, GWHGAORA055577, GWHGAORA009118, GWHGAORA017127, GWHGAORA027123, GWHGAORA043647, GWHGAORA047149, GWHGAORA008556, GWHGAORA027798, GWHGAORA054091, GWHGAORA002001, GWHGAORA060923, GWHGAORA027836, GWHGAORA006204

TREX-2 trafficking complex (15):
GWHGAORA027552, GWHGAORA055980, GWHGAORA006083, GWHGAORA045367, GWHGAORA064643, GWHGAORA049788, GWHGAORA038200, GWHGAORA049574, GWHGAORA003250, GWHGAORA041933, GWHGAORA033036, GWHGAORA006323, GWHGAORA031035, GWHGAORA008227, GWHGAORA042195

Remodeling (9):
GWHGAORA019997, GWHGAORA024231, GWHGAORA024263, GWHGAORA024269, GWHGAORA026291, GWHGAORA049995, GWHGAORA054553, GWHGAORA059687, GWHGAORA064762

MapMan bin: RNA processing > messenger ribonucleoparticle (mRNP) export
Identifier: 16.10
Parent bin: RNA processing
Child terms with annotated genes: RNA processing > messenger ribonucleoparticle (mRNP) export > TREX/THO mRNP trafficking complex (45); RNA processing > messenger ribonucleoparticle (mRNP) export > TREX-2 mRNP trafficking complex (15); RNA processing > messenger ribonucleoparticle (mRNP) export > mRNP remodeling (9)
